IMP biosynthesis via de novo pathway in Denitratisoma oestradiolicum

Class: Purine metabolism. Proteins placed by automatic annotation (unreviewed entries).

Sub-pathway: IMP from 5-formamido-1-(5-phospho-D-ribosyl)imidazole-4-carboxamide
Step 1 of 1: IMP cyclohydrolase (EC 3.5.4.10); phosphoribosylaminoimidazolecarboxamide formyltransferase (EC 2.1.2.3). Genes: purH (DENOEST_2856, A0A6S6Y0K5)
  IMP + H2O = 5-formamido-1-(5-phospho-D-ribosyl)imidazole-4-carboxamide [RHEA:18445]
  (6R)-10-formyltetrahydrofolate + 5-amino-1-(5-phospho-beta-D-ribosyl)imidazole-4-carboxamide = 5-formamido-1-(5-phospho-D-ribosyl)imidazole-4-carboxamide + (6S)-5,6,7,8-tetrahydrofolate [RHEA:22192]

Sub-pathway: N(1)-(5-phospho-D-ribosyl)glycinamide from 5-phospho-alpha-D-ribose 1-diphosphate
Step 1 of 2: amidophosphoribosyltransferase (EC 2.4.2.14). Genes: purF (DENOEST_0751, A0A6S6XPS8)
  5-phospho-beta-D-ribosylamine + L-glutamate + diphosphate = 5-phospho-alpha-D-ribose 1-diphosphate + L-glutamine + H2O [RHEA:14905]
Step 2 of 2: phosphoribosylamine--glycine ligase (EC 6.3.4.13). Genes: purD (DENOEST_2857, A0A6S6YBL3)
  5-phospho-beta-D-ribosylamine + glycine + ATP = N(1)-(5-phospho-beta-D-ribosyl)glycinamide + ADP + phosphate + H(+) [RHEA:17453]

Sub-pathway: N(2)-formyl-N(1)-(5-phospho-D-ribosyl)glycinamide from N(1)-(5-phospho-D-ribosyl)glycinamide (10-formyl THF route)
Step 1 of 1: phosphoribosylglycinamide formyltransferase 1 (EC 2.1.2.2). Genes: purN (DENOEST_1497, A0A6S6Y0G5)
  N(1)-(5-phospho-beta-D-ribosyl)glycinamide + (6R)-10-formyltetrahydrofolate = N(2)-formyl-N(1)-(5-phospho-beta-D-ribosyl)glycinamide + (6S)-5,6,7,8-tetrahydrofolate + H(+) [RHEA:15053]

Sub-pathway: N(2)-formyl-N(1)-(5-phospho-D-ribosyl)glycinamide from N(1)-(5-phospho-D-ribosyl)glycinamide (formate route)
Step 1 of 1: phosphoribosylglycinamide formyltransferase 2 (EC 6.3.1.21). Genes: purT (DENOEST_0125, A0A6S6XTP5)
  N(1)-(5-phospho-beta-D-ribosyl)glycinamide + formate + ATP = N(2)-formyl-N(1)-(5-phospho-beta-D-ribosyl)glycinamide + ADP + phosphate + H(+) [RHEA:24829]

Sub-pathway: 5-amino-1-(5-phospho-D-ribosyl)imidazole from N(2)-formyl-N(1)-(5-phospho-D-ribosyl)glycinamide
Step 1 of 2: phosphoribosylformylglycinamidine synthase (EC 6.3.5.3). Genes: purL (DENOEST_1581, A0A6S6XRZ4)
  N(2)-formyl-N(1)-(5-phospho-beta-D-ribosyl)glycinamide + L-glutamine + ATP + H2O = 2-formamido-N(1)-(5-O-phospho-beta-D-ribosyl)acetamidine + L-glutamate + ADP + phosphate + H(+) [RHEA:17129]
Step 2 of 2: phosphoribosylformylglycinamidine cyclo-ligase (EC 6.3.3.1). Genes: purM (DENOEST_1487, A0A6S6Y0F5)
  2-formamido-N(1)-(5-O-phospho-beta-D-ribosyl)acetamidine + ATP = 5-amino-1-(5-phospho-beta-D-ribosyl)imidazole + ADP + phosphate + H(+) [RHEA:23032]

Sub-pathway: 5-amino-1-(5-phospho-D-ribosyl)imidazole-4-carboxylate from 5-amino-1-(5-phospho-D-ribosyl)imidazole (N5-CAIR route)
Step 1 of 2: 5-(carboxyamino)imidazole ribonucleotide synthase (EC 6.3.4.18). Genes: purK (DENOEST_1109, A0A6S6YKL0)
  5-amino-1-(5-phospho-beta-D-ribosyl)imidazole + hydrogencarbonate + ATP = 5-carboxyamino-1-(5-phospho-D-ribosyl)imidazole + ADP + phosphate + 2 H(+) [RHEA:19317]
Step 2 of 2: 5-(carboxyamino)imidazole ribonucleotide mutase (EC 5.4.99.18). Genes: purE (DENOEST_1110, A0A6S6XU15)
  5-carboxyamino-1-(5-phospho-D-ribosyl)imidazole + H(+) = 5-amino-1-(5-phospho-D-ribosyl)imidazole-4-carboxylate [RHEA:13193]

Sub-pathway: 5-amino-1-(5-phospho-D-ribosyl)imidazole-4-carboxamide from 5-amino-1-(5-phospho-D-ribosyl)imidazole-4-carboxylate
Step 1 of 2: phosphoribosylaminoimidazolesuccinocarboxamide synthase (EC 6.3.2.6). Genes: purC (DENOEST_0591, A0A6S6XPF2)
  5-amino-1-(5-phospho-D-ribosyl)imidazole-4-carboxylate + L-aspartate + ATP = (2S)-2-[5-amino-1-(5-phospho-beta-D-ribosyl)imidazole-4-carboxamido]succinate + ADP + phosphate + 2 H(+) [RHEA:22628]
Step 2 of 2: adenylosuccinate lyase (EC 4.3.2.2). Genes: purB (DENOEST_2886, A0A6S6Y0N5)
  (2S)-2-[5-amino-1-(5-phospho-beta-D-ribosyl)imidazole-4-carboxamido]succinate = 5-amino-1-(5-phospho-beta-D-ribosyl)imidazole-4-carboxamide + fumarate [RHEA:23920]
  N(6)-(1,2-dicarboxyethyl)-AMP = fumarate + AMP [RHEA:16853]

Sub-pathway: formate from 10-formyl-5,6,7,8-tetrahydrofolate
Step 1 of 1: formyltetrahydrofolate deformylase (EC 3.5.1.10). Genes: purU (DENOEST_3168, A0A6S6YRD6)
  (6R)-10-formyltetrahydrofolate + H2O = (6S)-5,6,7,8-tetrahydrofolate + formate + H(+) [RHEA:19833]
